# Biosynthesis of siderophore group nonribosomal peptides - Nocardia arthritidis
KEGG pathway nah01053
Organism: Nocardia arthritidis (Prokaryotes > Bacteria > Actinomycetota > Nocardia)
The steps and any description are KEGG's general ones. This genome's genes are matched to them by orthology.
Only part of this genome's gene assignments is listed here.
Class: Metabolism > Metabolism of terpenoids and polyketides

Reactions
  Chorismate <=> Isochorismate (R01717, EC 5.4.4.2). Catalysed by isochorismate synthase: F5544_44080.
  2,3-Dihydroxybenzoate => Enterochelin. 6 ATP + 3 2,3-Dihydroxybenzoate + 3 L-Serine <=> Enterochelin + 6 AMP + 6 Diphosphate (R07644, EC 6.3.2.14). Catalysed by enterobactin synthetase component D / holo-[acyl-carrier protein] synthase: F5544_32325; L-serine---[L-seryl-carrier protein] ligase: F5544_36665.
  Isochorismate => Salicylate. Isochorismate <=> Salicylate + Pyruvate (R06602, EC 4.2.99.21). Catalysed by salicylate synthetase: F5544_03425.

Other genes on the map
  F5544_05060: polyketide synthase [K04790]
  nbtC (F5544_05065): mycobactin polyketide synthetase MbtD [K04791]
